Organism: Tarenaya hassleriana
Source: MapMan bin assignment (PLAZA 5.0)

Genes assigned to this bin (1):
- THA.LOC104799314

MapMan bin: Secondary metabolism > phenolics > flavonoid biosynthesis > isoflavonoids > isoflavone synthase
Identifier: 9.2.2.9.1
Parent bin: Secondary metabolism > phenolics > flavonoid biosynthesis > isoflavonoids
